A KEGG organism pathway
Organism: Aerococcus loyolae (Prokaryotes > Bacteria > Bacilli > Aerococcus)
Derived from the reference map by orthology, which does not show that the pathway is active here.

Reactions:
* L-Aspartate => 4-Phospho-L-aspartate. ATP + L-Aspartate <=> ADP + 4-Phospho-L-aspartate (R00480, EC 2.7.2.4). Catalysed by aspartate kinase: CJ190_003965.
* Pyruvate + L-Aspartate 4-semialdehyde => (2S,4S)-4-Hydroxy-2,3,4,5-tetrahydrodipicolinate. L-Aspartate 4-semialdehyde + Pyruvate <=> (2S,4S)-4-Hydroxy-2,3,4,5-tetrahydrodipicolinate + H2O (R10147, EC 4.3.3.7). Catalysed by 4-hydroxy-tetrahydrodipicolinate synthase: dapA (CJ190_001940).
* (2S,4S)-4-Hydroxy-2,3,4,5-tetrahydrodipicolinate => 2,3,4,5-Tetrahydrodipicolinate. 2,3,4,5-Tetrahydrodipicolinate + NAD+ + H2O <=> (2S,4S)-4-Hydroxy-2,3,4,5-tetrahydrodipicolinate + NADH + H+ (R04198, EC 1.17.1.8). Catalysed by 4-hydroxy-tetrahydrodipicolinate reductase: dapB (CJ190_003310).
* (2S,4S)-4-Hydroxy-2,3,4,5-tetrahydrodipicolinate => 2,3,4,5-Tetrahydrodipicolinate. 2,3,4,5-Tetrahydrodipicolinate + NADP+ + H2O <=> (2S,4S)-4-Hydroxy-2,3,4,5-tetrahydrodipicolinate + NADPH + H+ (R04199, EC 1.17.1.8). Catalysed by 4-hydroxy-tetrahydrodipicolinate reductase: dapB.

Other genes on the map:
* CJ190_002230: aspartate-semialdehyde dehydrogenase [K00133; EC 1.2.1.11]

Name of this pathway: Monobactam biosynthesis - Aerococcus loyolae
KEGG pathway aloy00261
Class: Metabolism > Biosynthesis of other secondary metabolites

Monobactams are beta-lactam antibiotics containing a monocyclic beta-lactam nucleus, which is structurally different from penicillin and cephalosporin core structures with another fused ring. This diagram shows biosynthesis of nocardicin A, a naturally occurring monobactam, via the pentapeptide formed by condensation of L-4-hydroxyphenylglycine (L-pHPG), L-arginine and L-serine. Other naturally occurring monobactams are also shown but the biosynthetic pathway is not yet fully characterized. Sulfazecin and other 3-aminomonobactamic acid derivatives are derived from serine or threonine, and tabtoxinine-beta-lactam is a phytotoxin. Aztreonam, a synthetic monobactam originally isolated as SQ 26,180 from Chromobacterium violaceum, is the first clinically used monobactam.
